# Nitrogen metabolism - Phragmites australis (common reed)
KEGG pathway paua00910
Organism: Phragmites australis (common reed) (Eukaryotes > Plants > Monocots > Grass family)
The steps and any description are KEGG's general ones. This genome's genes are matched to them by orthology.
Class: Metabolism > Energy metabolism

[Assimilatory nitrate reduction, nitrate => ammonia (module M00531, complete in this genome)]
Step 1: Nitrate => Nitrite. Nitrite + NAD+ + H2O <=> Nitrate + NADH + H+ (R00794, EC 1.7.1.1, 1.7.1.2). Catalysed by nitrate reductase (NAD(P)H): 133895257, 133898795, 133919182, 133921122. Alternatively: Nitrite + NADP+ + H2O <=> Nitrate + NADPH + H+ (R00796, EC 1.7.1.2, 1.7.1.3). Catalysed by nitrate reductase (NAD(P)H): 133895257, 133898795, 133919182, 133921122.
Step 2: Nitrite => Ammonia. Ammonia + 2 H2O + 6 Oxidized ferredoxin <=> Nitrite + 6 Reduced ferredoxin + 6 H+ (R00790, EC 1.7.7.1). Catalysed by ferredoxin-nitrite reductase: 133919870, 133921150.

[Further reactions]
  Ammonia => L-Glutamine. ATP + L-Glutamate + Ammonia <=> ADP + Orthophosphate + L-Glutamine (R00253, EC 6.3.1.2). Catalysed by glutamine synthetase: 133887845, 133911935, 133913155, 133914817, 133915597, 133916616, 133919740, 133921296, 133925158.
  L-Glutamine => L-Glutamate. 2 L-Glutamate + 2 Oxidized ferredoxin <=> L-Glutamine + 2-Oxoglutarate + 2 Reduced ferredoxin + 2 H+ (R00021, EC 1.4.7.1). Catalysed by glutamate synthase (ferredoxin): 133889993, 133892507.
  L-Glutamate <=> Ammonia. L-Glutamate + NAD+ + H2O <=> 2-Oxoglutarate + Ammonia + NADH + H+ (R00243, EC 1.4.1.3). Catalysed by glutamate dehydrogenase (NAD(P)+): 133888618, 133913509, 133915265, 133924675.
  L-Glutamate <=> Ammonia. L-Glutamate + NADP+ + H2O <=> 2-Oxoglutarate + Ammonia + NADPH + H+ (R00248, EC 1.4.1.3, 1.4.1.4). Catalysed by glutamate dehydrogenase (NAD(P)+): 133888618, 133913509, 133915265, 133924675; glutamate dehydrogenase (NADP+): 133904438.
  L-Glutamine => L-Glutamate. 2 L-Glutamate + NAD+ <=> L-Glutamine + 2-Oxoglutarate + NADH + H+ (R00093, EC 1.4.1.14). Catalysed by glutamate synthase (NADH): 133908489, 133918129, 133929376.
  CO2 => HCO3-. HCO3- + H+ <=> CO2 + H2O (R10092, EC 4.2.1.1). Catalysed by carbonic anhydrase: 133897172, 133901752, 133908350, 133916621; carbonic anhydrase: 133887681, 133896123, 133896124, 133896985, 133899036, 133900847, 133906400, 133931118.
  HCO3- + Cyanate => Carbamate. Cyanate + H+ + HCO3- <=> CO2 + Carbamate (R03546, EC 4.2.1.104). Catalysed by cyanate lyase: 133907398.
  Formamide => Ammonia + Formate. Formamide + H2O <=> Formate + Ammonia (R00524, EC 3.5.1.49). Catalysed by formamidase: 133906918.

[Modules complete in this genome]
  Assimilatory nitrate reduction, nitrate => ammonia (M00531)
